Organism: Saccharum spontaneum
Source: MapMan bin assignment (PLAZA 5.0)

Genes assigned to this bin (3):
- Sspon.07G0011570-2B
- Sspon.07G0011570-1A
- Sspon.07G0011570-3C

MapMan bin: Nucleotide metabolism > purines > salvage pathway > hypoxanthine/guanine phosphoribosyltransferase
Identifier: 6.1.3.2
Parent bin: Nucleotide metabolism > purines > salvage pathway
